Pathway: Biosynthesis of various plant secondary metabolites - Ochrobactrum quorumnocens
KEGG pathway och00999
Organism: Ochrobactrum quorumnocens (Prokaryotes > Bacteria > Alphaproteobacteria > Ochrobactrum)
Projected from a reference pathway through KEGG orthologs, so not all of it need apply to this organism.
Class: Metabolism > Biosynthesis of other secondary metabolites

[Reactions]
- L-Methionine => S-Adenosyl-L-methionine. Orthophosphate + Diphosphate + S-Adenosyl-L-methionine <=> ATP + L-Methionine + H2O (R00177, EC 2.5.1.6). Catalysed by S-adenosylmethionine synthetase: metK (CES85_2717).
- 3-Dehydroshikimate => 3,5-Dehydroshikimate. 3-Dehydroshikimate + NADP+ <=> 3,5-Dehydroshikimate + NADPH + H+ (R12885, EC 1.1.1.25). Catalysed by shikimate dehydrogenase: aroE (CES85_2589).
